Molybdopterin biosynthesis in Paenirhizobium daejeonense

Class: Cofactor biosynthesis. Proteins placed by automatic annotation (unreviewed entries).

Member: molybdopterin synthase (EC 2.8.1.12). Genes: G6N76_12955 (A0A6M1SCS6)
  2 [molybdopterin-synthase sulfur-carrier protein]-C-terminal-Gly-aminoethanethioate + cyclic pyranopterin phosphate + H2O = molybdopterin + 2 [molybdopterin-synthase sulfur-carrier protein]-C-terminal Gly-Gly + 2 H(+) [RHEA:26333]
Member: molybdopterin molybdotransferase (EC 2.10.1.1). Genes: G6N76_10465 (A0A6M1S6U5)
  adenylyl-molybdopterin + molybdate = Mo-molybdopterin + AMP + H(+) [RHEA:35047]
Member: GTP 3',8-cyclase (EC 4.1.99.22). Genes: moaA (G6N76_04505, A0A6M1RMY5)
  GTP + AH2 + S-adenosyl-L-methionine = (8S)-3',8-cyclo-7,8-dihydroguanosine 5'-triphosphate + 5'-deoxyadenosine + L-methionine + A + H(+) [RHEA:49576]
Member: cyclic pyranopterin monophosphate synthase (EC 4.6.1.17). Genes: moaC (G6N76_10460, A0A6M1S468)
  (8S)-3',8-cyclo-7,8-dihydroguanosine 5'-triphosphate = cyclic pyranopterin phosphate + diphosphate [RHEA:49580]
Other members. Genes: moaB (G6N76_08185, A0A6M1RQP6)
